Quorum sensing - Paenibacillus rhizovicinus
KEGG pathway prz02024
Organism: Paenibacillus rhizovicinus (Prokaryotes > Bacteria > Bacilli > Paenibacillus)
The steps and any description are KEGG's general ones. This genome's genes are matched to them by orthology.
Class: Cellular Processes > Cellular community - prokaryotes

Quorum sensing (QS) is a regulatory system that allows bacteria to share information about cell density and adjust gene expression accordingly. All QS bacteria produce and release chemical signal molecules called autoinducers (AIs) that increase in concentration as a function of cell density. The most commonly studied AIs belong to one of the following three categories: acylated homoserine lactones, also referred to as AI-1, used by Gram-negative bacteria; peptide signals, used by Gram-positive bacteria; and AI-2, used by both Gram-negative and Gram-positive bacteria. QS can be divided into at least 4 steps: production of AIs by the bacterial cell; release of AIs, either actively or passively, into the surrounding environment; recognition of AIs by specific receptors; and leading to changes in gene regulation once they exceed a threshold concentration. The processes controlled by QS include virulence, competence, conjugation, antibiotic production, motility, sporulation, and biofilm formation.

[Interactions and regulation (reference wiring, genes placed by orthology)]
GZH47_14960 [spo0F] activates spo0A by phosphorylation.
GZH47_27560 [spo0B] activates spo0A by phosphorylation.

[Genes]
GZH47_01175: two-component system, OmpR family, response regulator CiaR [K14983]
GZH47_02340: DMT family transporter [K09936]
GZH47_02350: DMT family transporter [K09936]
GZH47_02835: hypothetical protein [K01218; EC 3.2.1.78]
ffh (GZH47_04065): signal recognition particle protein [K03106; EC 3.6.5.4]
ftsY (GZH47_04075): signal recognition particle-docking protein FtsY [K03110]
GZH47_04155: dipeptide ABC transporter ATP-binding protein [K10823]
GZH47_04160: ABC transporter ATP-binding protein [K15583]
GZH47_04165: ABC transporter permease [K15582]
GZH47_04170: ABC transporter permease [K15581]
GZH47_04175: peptide ABC transporter substrate-binding protein [K15580]
trpE (GZH47_04530): anthranilate synthase component I [K01657; EC 4.1.3.27]
ribD (GZH47_04850): bifunctional diaminohydroxyphosphoribosylaminopyrimidine deaminase/5-amino-6-(5-phosphoribosylamino)uracil reductase RibD [K11752; EC 3.5.4.26, 1.1.1.193]
spo0A (GZH47_05030): sporulation transcription factor Spo0A [K07699]
GZH47_10000: ABC transporter permease subunit [K02054]
GZH47_10005: extracellular solute-binding protein [K02055]
GZH47_10010: ABC transporter ATP-binding protein [K02052]
GZH47_10015: ABC transporter permease subunit [K02053]
GZH47_10120: ABC transporter ATP-binding protein [K02032]
GZH47_10125: ABC transporter ATP-binding protein [K02031]
GZH47_10130: ABC transporter permease [K02034]
GZH47_10135: ABC transporter permease [K02033]
GZH47_10140: ABC transporter substrate-binding protein [K02035]
GZH47_11240: two-component system, OmpR family, KDP operon response regulator KdpE [K07667]
GZH47_11375: large repetitive protein [K20276]
GZH47_12460: long-chain fatty acid--CoA ligase [K01897; EC 6.2.1.3]
GZH47_13040: ABC transporter ATP-binding protein [K02032]
GZH47_13045: ABC transporter ATP-binding protein [K02031]
GZH47_13050: ABC transporter permease [K02034]
GZH47_13055: ABC transporter permease [K02033]
GZH47_13060: ABC transporter substrate-binding protein [K02035]
GZH47_13730: large repetitive protein [K20276]
GZH47_13935: large repetitive protein [K20276]
secG (GZH47_14670): preprotein translocase subunit SecG [K03075]
GZH47_14960: two-component system, response regulator, stage 0 sporulation protein F [K02490]
GZH47_15505: beta-mannosidase [K01218; EC 3.2.1.78]
yidC (GZH47_16215): membrane protein insertase YidC [K03217]
GZH47_16845: ABC transporter substrate-binding protein [K01999]
GZH47_17285: CRP/FNR family transcriptional regulator, cyclic AMP receptor protein [K10914]
GZH47_17865: GTP cyclohydrolase II [K01497; EC 3.5.4.25]
GZH47_17900: hypothetical protein [K01218; EC 3.2.1.78]
GZH47_17905: hypothetical protein [K01218; EC 3.2.1.78]
GZH47_18370: two-component system, NarL family, response regulator DegU [K07692]
secA (GZH47_18535): preprotein translocase subunit SecA [K03070; EC 7.4.2.8]
secE (GZH47_18790): preprotein translocase subunit SecE [K03073]
secY (GZH47_18965): preprotein translocase subunit SecY [K03076]
GZH47_19185: ABC transporter permease [K02034]
GZH47_19190: ABC transporter permease subunit [K02033]
yidC (GZH47_19880): membrane protein insertase YidC [K03217]
GZH47_20025: hypothetical protein [K01218; EC 3.2.1.78]
GZH47_20405: ABC transporter substrate-binding protein [K02035]
GZH47_20410: ABC transporter permease [K02033]
GZH47_20415: ABC transporter permease [K02034]
GZH47_20420: ABC transporter ATP-binding protein [K02031, K02032]
GZH47_21340: hypothetical protein [K01218; EC 3.2.1.78]
GZH47_23335: large repetitive protein [K20276]
GZH47_23420: mannan endo-1,4-beta-mannosidase [K01218; EC 3.2.1.78]
GZH47_23430: ABC transporter substrate-binding protein [K02035]
GZH47_23435: ABC transporter permease [K02033]
GZH47_23440: ABC transporter permease [K02034]
GZH47_23445: ABC transporter ATP-binding protein [K02031]
GZH47_23450: ATP-binding cassette domain-containing protein [K02032]
GZH47_23465: ABC transporter substrate-binding protein [K02035]
GZH47_23470: ABC transporter permease [K02033]
GZH47_23475: ABC transporter permease [K02034]
GZH47_23480: ABC transporter ATP-binding protein [K02031]
GZH47_23485: ABC transporter ATP-binding protein [K02032]
GZH47_24415: peptide ABC transporter substrate-binding protein [K02035]
GZH47_24420: ABC transporter permease [K02033]
GZH47_24425: ABC transporter permease [K02034]
GZH47_24430: ABC transporter ATP-binding protein [K02031]
GZH47_24435: dipeptide ABC transporter ATP-binding protein [K02032]
GZH47_27300: accessory gene regulator B [K07813]
GZH47_27560: stage 0 sporulation protein B (sporulation initiation phosphotransferase) [K06375; EC 2.7.-.-]
yajC (GZH47_27635): preprotein translocase subunit YajC [K03210]
hfq (GZH47_29270): RNA chaperone Hfq [K03666]
GZH47_29395: beta-mannosidase [K01218; EC 3.2.1.78]
GZH47_30210: large repetitive protein [K20276]
GZH47_31055: ABC transporter permease [K02034]
GZH47_31060: ABC transporter permease subunit [K02033]
GZH47_33210: accessory gene regulator B [K07813]

[Compounds on the reference map, across all species]
Oxygen; Orthophosphate; Sulfate; Succinate semialdehyde; 4-Aminobutanoate; L-Noradrenaline; L-Adrenaline; L-Fucose; N-Butyryl-L-homoserine lactone; N-(3-Oxooctanoyl)homoserine lactone; N-Heptanoylhomoserine lactone; N-(3-Hydroxy-7-cis-tetradecenoyl)homoserine lactone; 2-Heptyl-3-hydroxy-quinolone; AI-2; 3',5'-Cyclic diGMP; CAI-1; N-Acyl-L-homoserine lactone; cis-11-Methyl-2-dodecenoic acid; 2-Heptyl-4(1H)-quinolone; N-(4-Coumaroyl)-L-homoserine lactone; (4S)-4-Hydroxy-5-phosphooxypentane-2,3-dione; N-(3-Hydroxybutanoyl)-L-homoserine lactone; N-Hexanoyl-L-homoserine lactone; N-(3-Oxohexanoyl)-L-homoserine lactone; N-Octanoyl-L-homoserine lactone; N-3-Hydroxyoctanoyl-L-homoserine lactone; N-3-Oxo-dodecanoyl-L-homoserine lactone; cis-2-Dodecenoic acid; AIP-1; CSP; CSP; Blp; SHP2; SHP3; cCF10; iCF10; cAD1; iAD1; ComX pheromone; PhrA pentapeptide; PhrC pentapeptide; PhrE pentapeptide; PhrF pentapeptide; PhrG pentapeptide; PhrH pentapeptide; PhrK pentapeptide; NprX peptide; PapR peptide; AIP-2; AIP-3; AIP-4; AgrD peptide; AgrD1 peptide; GBAP; R-THMF

[Related pathways]
Flagellar assembly
